Arginine and proline metabolism - Chenggangzhangella methanolivorans
KEGG pathway cmet00330
Organism: Chenggangzhangella methanolivorans (Prokaryotes > Bacteria > Alphaproteobacteria > Chenggangzhangella)
Derived from the reference map by orthology, which does not show that the pathway is active here.
Only part of this genome's gene assignments is listed here.
Class: Metabolism > Amino acid metabolism

Proline degradation, proline => glutamate (module M00970, complete in this genome):
Step 1: L-Proline => (S)-1-Pyrroline-5-carboxylate. L-Proline + Quinone <=> (S)-1-Pyrroline-5-carboxylate + Hydroquinone (R01253, EC 1.5.5.2). Catalysed by RHH-type transcriptional regulator, proline utilization regulon repressor / proline dehydrogenase / delta 1-pyrroline-5-carboxylate dehydrogenase: putA (K6K41_13630).
Step 2: (S)-1-Pyrroline-5-carboxylate <=> L-Glutamate 5-semialdehyde. L-Glutamate 5-semialdehyde <=> (S)-1-Pyrroline-5-carboxylate + H2O (R03314). Non-enzymatic.
Step 3: L-Glutamate 5-semialdehyde => L-Glutamate. L-Glutamate 5-semialdehyde + NADP+ + H2O <=> L-Glutamate + NADPH + H+ (R13148, EC 1.2.1.88). Catalysed by RHH-type transcriptional regulator, proline utilization regulon repressor / proline dehydrogenase / delta 1-pyrroline-5-carboxylate dehydrogenase: putA.

Further reactions:
  Agmatine => Putrescine. Agmatine + H2O <=> Putrescine + Urea (R01157, EC 3.5.3.11). Catalysed by agmatinase: speB (K6K41_25095), K6K41_27680.
  N-Acetylputrescine => N4-Acetylaminobutanal. N-Acetylputrescine + H2O + Oxygen <=> N4-Acetylaminobutanal + Ammonia + Hydrogen peroxide (R04025, EC 1.4.3.4). Catalysed by monoamine oxidase: K6K41_03800.
  L-Glutamate => L-Glutamyl 5-phosphate. ATP + L-Glutamate <=> ADP + L-Glutamyl 5-phosphate (R00239, EC 2.7.2.11). Catalysed by glutamate 5-kinase: proB (K6K41_18610).
  L-Ornithine => Putrescine. L-Ornithine <=> Putrescine + CO2 (R00670, EC 4.1.1.17). Catalysed by ornithine decarboxylase: K6K41_11330, K6K41_20835.
  4-Guanidinobutanamide => 4-Guanidinobutanoate. 4-Guanidinobutanamide + H2O <=> 4-Guanidinobutanoate + Ammonia (R03180, EC 3.5.1.4). Catalysed by amidase: K6K41_00180, K6K41_02465.
  Creatinine <=> Creatine. Creatinine + H2O <=> Creatine (R01884, EC 3.5.2.10). Catalysed by creatinine amidohydrolase: K6K41_11080.
  Creatinine => N-Methylhydantoin. Creatinine + H2O <=> N-Methylhydantoin + Ammonia (R02922, EC 3.5.4.21). Catalysed by cytosine/creatinine deaminase: K6K41_00105, K6K41_17955.
  N-Methylhydantoin <=> N-Carbamoylsarcosine. ATP + N-Methylhydantoin + 2 H2O <=> ADP + Orthophosphate + N-Carbamoylsarcosine (R03187, EC 3.5.2.14). Catalysed by N-methylhydantoinase A: K6K41_18055; N-methylhydantoinase B: K6K41_18060.
  L-Glutamate 5-semialdehyde => L-Glutamate. L-Glutamate 5-semialdehyde + NAD+ + H2O <=> L-Glutamate + NADH + H+ (R00245, EC 1.2.1.88). Catalysed by RHH-type transcriptional regulator, proline utilization regulon repressor / proline dehydrogenase / delta 1-pyrroline-5-carboxylate dehydrogenase: putA.
  (S)-1-Pyrroline-5-carboxylate => L-Glutamate. (S)-1-Pyrroline-5-carboxylate + NAD+ + 2 H2O <=> L-Glutamate + NADH + H+ (R00707, EC 1.2.1.88). Catalysed by RHH-type transcriptional regulator, proline utilization regulon repressor / proline dehydrogenase / delta 1-pyrroline-5-carboxylate dehydrogenase: putA.
  L-4-Hydroxyglutamate semialdehyde => L-erythro-4-Hydroxyglutamate. L-erythro-4-Hydroxyglutamate + NADH + H+ <=> L-4-Hydroxyglutamate semialdehyde + NAD+ + H2O (R05051, EC 1.2.1.88). Catalysed by RHH-type transcriptional regulator, proline utilization regulon repressor / proline dehydrogenase / delta 1-pyrroline-5-carboxylate dehydrogenase: putA.
  L-erythro-4-Hydroxyglutamate => (4R)-4-Hydroxy-2-oxoglutarate. L-erythro-4-Hydroxyglutamate + 2-Oxoglutarate <=> (4R)-4-Hydroxy-2-oxoglutarate + L-Glutamate (R05052, EC 2.6.1.1). Catalysed by aspartate aminotransferase: K6K41_21935.
  L-erythro-4-Hydroxyglutamate => (4R)-4-Hydroxy-2-oxoglutarate. D-Aspartate + (4R)-4-Hydroxy-2-oxoglutarate <=> Oxaloacetate + L-erythro-4-Hydroxyglutamate (R05053, EC 2.6.1.21). Catalysed by D-alanine transaminase: K6K41_00540.
  L-1-Pyrroline-3-hydroxy-5-carboxylate => L-erythro-4-Hydroxyglutamate. L-1-Pyrroline-3-hydroxy-5-carboxylate + NAD+ + 2 H2O <=> L-erythro-4-Hydroxyglutamate + NADH + H+ (R04444, EC 1.2.1.88). Catalysed by RHH-type transcriptional regulator, proline utilization regulon repressor / proline dehydrogenase / delta 1-pyrroline-5-carboxylate dehydrogenase: putA.
  L-1-Pyrroline-3-hydroxy-5-carboxylate => L-erythro-4-Hydroxyglutamate. L-1-Pyrroline-3-hydroxy-5-carboxylate + NADP+ + 2 H2O <=> L-erythro-4-Hydroxyglutamate + NADPH + H+ (R04445, EC 1.2.1.88). Catalysed by RHH-type transcriptional regulator, proline utilization regulon repressor / proline dehydrogenase / delta 1-pyrroline-5-carboxylate dehydrogenase: putA.

Modules complete in this genome:
  Proline degradation, proline => glutamate (M00970)
